Fatty acid biosynthesis in Planococcus halocryophilus

Class: Lipid metabolism. Proteins placed by automatic annotation (unreviewed entries).

Member: beta-ketoacyl-[acyl-carrier-protein] synthase III (EC 2.3.1.180); branched-chain beta-ketoacyl-[acyl-carrier-protein] synthase (EC 2.3.1.300). Genes: fabH (BBI08_04645, A0A1C7DPM7), fabH (BBI08_07825, A0A1C7DQR6)
  malonyl-[ACP] + acetyl-CoA + H(+) = 3-oxobutanoyl-[ACP] + CO2 + CoA [RHEA:12080]
  2-methylpropanoyl-CoA + malonyl-[ACP] + H(+) = 4-methyl-3-oxopentanoyl-[ACP] + CO2 + CoA [RHEA:42268]
  3-methylbutanoyl-CoA + malonyl-[ACP] + H(+) = 5-methyl-3-oxohexanoyl-[ACP] + CO2 + CoA [RHEA:42272]
  (2S)-2-methylbutanoyl-CoA + malonyl-[ACP] + H(+) = (4S)-4-methyl-3-oxohexanoyl-[ACP] + CO2 + CoA [RHEA:42276]
Member: 3-oxoacyl-[acyl-carrier-protein] reductase (EC 1.1.1.100). Genes: BBI08_06835 (A0A1C7DQ36)
  a (3R)-hydroxyacyl-[ACP] + NADP(+) = a 3-oxoacyl-[ACP] + NADPH + H(+) [RHEA:17397]
Member: beta-ketoacyl-[acyl-carrier-protein] synthase I (EC 2.3.1.41); beta-ketoacyl-[acyl-carrier-protein] synthase II (EC 2.3.1.179). Genes: BBI08_07820 (A0A1C7DRE1)
  a fatty acyl-[ACP] + malonyl-[ACP] + H(+) = a 3-oxoacyl-[ACP] + holo-[ACP] + CO2 [RHEA:22836]
  (9Z)-hexadecenoyl-[ACP] + malonyl-[ACP] + H(+) = 3-oxo-(11Z)-octadecenoyl-[ACP] + holo-[ACP] + CO2 [RHEA:55040]
Other members. Genes: acpP (BBI08_06830, A0A1C7DQA4), BBI08_03400 (A0A1C7DV31)
